Pathway: Arginine biosynthesis - Desulfolutivibrio sulfodismutans
KEGG pathway dsd00220
Organism: Desulfolutivibrio sulfodismutans (Prokaryotes > Bacteria > Thermodesulfobacteriota > Desulfolutivibrio)
Genes are placed on KEGG's reference pathway by orthology. The organism may not use every step.
Class: Metabolism > Amino acid metabolism

Ornithine biosynthesis, glutamate => ornithine (module M00028, complete in this genome):
1) L-Glutamate => N-Acetyl-L-glutamate. Acetyl-CoA + L-Glutamate <=> CoA + N-Acetyl-L-glutamate (R00259, EC 2.3.1.1). Catalysed by amino-acid N-acetyltransferase: GD606_05375; glutamate N-acetyltransferase / amino-acid N-acetyltransferase: argJ (GD606_09915).
2) N-Acetyl-L-glutamate => N-Acetyl-L-glutamate 5-phosphate. ATP + N-Acetyl-L-glutamate <=> ADP + N-Acetyl-L-glutamate 5-phosphate (R02649, EC 2.7.2.8). Catalysed by acetylglutamate kinase: argB (GD606_15235).
3) N-Acetyl-L-glutamate 5-phosphate => N-Acetyl-L-glutamate 5-semialdehyde. N-Acetyl-L-glutamate 5-semialdehyde + Orthophosphate + NADP+ <=> N-Acetyl-L-glutamate 5-phosphate + NADPH + H+ (R03443, EC 1.2.1.38). Catalysed by N-acetyl-gamma-glutamyl-phosphate reductase: GD606_17020.
4) N-Acetyl-L-glutamate 5-semialdehyde => N-Acetylornithine. N-Acetylornithine + 2-Oxoglutarate <=> N-Acetyl-L-glutamate 5-semialdehyde + L-Glutamate (R02283, EC 2.6.1.11). Catalysed by acetylornithine/N-succinyldiaminopimelate aminotransferase: GD606_17340.
5) N-Acetylornithine <=> L-Ornithine. N-Acetylornithine + L-Glutamate <=> L-Ornithine + N-Acetyl-L-glutamate (R02282, EC 2.3.1.35). Catalysed by glutamate N-acetyltransferase / amino-acid N-acetyltransferase: argJ.

Arginine biosynthesis, ornithine => arginine (module M00844, complete in this genome):
1) Carbamoyl phosphate + L-Ornithine => L-Citrulline. Carbamoyl phosphate + L-Ornithine <=> Orthophosphate + L-Citrulline (R01398, EC 2.1.3.3). Catalysed by ornithine carbamoyltransferase: argF (GD606_01060).
2) L-Citrulline + L-Aspartate => N-(L-Arginino)succinate. ATP + L-Citrulline + L-Aspartate <=> AMP + Diphosphate + N-(L-Arginino)succinate (R01954, EC 6.3.4.5). Catalysed by argininosuccinate synthase: GD606_01065.
3) N-(L-Arginino)succinate => L-Arginine + Fumarate. N-(L-Arginino)succinate <=> Fumarate + L-Arginine (R01086, EC 4.3.2.1). Catalysed by argininosuccinate lyase: argH (GD606_01070).

Ornithine-ammonia cycle (module M00978, partly present):
1) Ammonia => L-Glutamine. ATP + L-Glutamate + Ammonia <=> ADP + Orthophosphate + L-Glutamine (R00253, EC 6.3.1.2). Catalysed by glutamine synthetase: GD606_12320, GD606_17460.
2) L-Glutamine => Carbamoyl phosphate. 2 ATP + L-Glutamine + HCO3- + H2O <=> 2 ADP + Orthophosphate + L-Glutamate + Carbamoyl phosphate (R00575, EC 6.3.5.5). Catalysed by carbamoyl-phosphate synthase large subunit: carB (GD606_05495); carbamoyl-phosphate synthase small subunit: carA (GD606_06565).
3) Carbamoyl phosphate => L-Citrulline. Reaction R01398 (argF), as in step 1 of module M00844.
4) L-Citrulline => N-(L-Arginino)succinate. Reaction R01954 (GD606_01065), as in step 2 of module M00844.
5) N-(L-Arginino)succinate => L-Arginine. Reaction R01086 (argH), as in step 3 of module M00844.
6) L-Arginine => CO2 + Ammonia. Reaction R13308. No gene is listed for this step.

Further reactions:
L-Glutamine => Ammonia. L-Glutamine + H2O <=> L-Glutamate + Ammonia (R00256, EC 3.5.1.2, 6.3.5.5). Catalysed by carbamoyl-phosphate synthase large subunit: carB; carbamoyl-phosphate synthase small subunit: carA; phosphoribosylformylglycinamidine synthase subunit PurQ / glutaminase: GD606_03370.
2-Oxoglutarate => L-Glutamate. L-Aspartate + 2-Oxoglutarate <=> Oxaloacetate + L-Glutamate (R00355, EC 2.6.1.1). Catalysed by aspartate aminotransferase: GD606_11975; aspartate aminotransferase: GD606_18220.

Compounds on the reference map, across all species:
CO2; Ammonia; L-Glutamate; 2-Oxoglutarate; L-Aspartate; L-Arginine; L-Glutamine; L-Ornithine; Urea; Fumarate; Carbamoyl phosphate; HCO3-; L-Citrulline; N-Acetylornithine; N-Acetyl-L-glutamate; Urea-1-carboxylate; N-Acetyl-L-glutamate 5-semialdehyde; N-(L-Arginino)succinate; N-Acetyl-L-glutamate 5-phosphate; N-Acetyl-L-citrulline; LysW-L-glutamate; LysW-L-glutamyl 5-phosphate; LysW-L-glutamate 5-semialdehyde; LysW-L-ornithine

Modules complete in this genome:
Ornithine biosynthesis, glutamate => ornithine (M00028)
Arginine biosynthesis, ornithine => arginine (M00844)

Related pathways:
Citrate cycle (TCA cycle); Pyrimidine metabolism; Alanine, aspartate and glutamate metabolism; Arginine and proline metabolism; D-Amino acid metabolism; Nitrogen metabolism
